Serine biosynthesis in Pukyongia salina RR4-38

Genome GCF_002966125.1 (Bacteroidota); 3 of 4 orthologous groups present.

- SerA, Phosphoglycerate dehydrogenase (COG0111; EC 1.1.1.95): C5O00_RS04145 (WP_105215202.1, 316 aa), C5O00_RS13310 (WP_105217319.1, 318 aa)
  (2R)-3-phosphoglycerate + NAD(+) = 3-phosphooxypyruvate + NADH + H(+)
- SerC, Phosphoserine aminotransferase (COG1932; EC 2.6.1.52): C5O00_RS13305 (WP_105217318.1, 355 aa)
  (1) O-phospho-L-serine + 2-oxoglutarate = 3-phosphooxypyruvate + L-glutamate. (2) 4-(phosphooxy)-L-threonine + 2-oxoglutarate = (R)-3-hydroxy-2-oxo-4-phosphooxybutanoate + L-glutamate
- GlyA, Glycine/serine hydroxymethyltransferase (COG0112; EC 2.1.2.1): C5O00_RS10595 (WP_105217649.1, 424 aa)
  (6R)-5,10-methylene-5,6,7,8-tetrahydrofolate + glycine + H2O = (6S)-5,6,7,8-tetrahydrofolate + L-serine
Not found in this genome: SerB (COG0560)
